Polyunsaturated fatty acid biosynthesis in Nannospalax galili

Class: Lipid metabolism. Proteins placed by automatic annotation (unreviewed entries).

Member: very-long-chain 3-oxoacyl-CoA synthase (EC 2.3.1.199). Genes: Elovl2 (A0A8C6QK97), Elovl3 (A0A8C6R1S2)
  a very-long-chain acyl-CoA + malonyl-CoA + H(+) = a very-long-chain 3-oxoacyl-CoA + CO2 + CoA [RHEA:32727]
Member: very-long-chain 3-oxoacyl-CoA synthase (EC 2.3.1.199). Genes: Elovl5 (A0A8C6R542)
  a very-long-chain acyl-CoA + malonyl-CoA + H(+) = a very-long-chain 3-oxoacyl-CoA + CO2 + CoA [RHEA:32727]
  (5Z,8Z,11Z,14Z)-eicosatetraenoyl-CoA + malonyl-CoA + H(+) = (7Z,10Z,13Z,16Z)-3-oxodocosatetraenoyl-CoA + CO2 + CoA [RHEA:36475]
  (9Z,12Z,15Z)-octadecatrienoyl-CoA + malonyl-CoA + H(+) = (11Z,14Z,17Z)-3-oxoeicosatrienoyl-CoA + CO2 + CoA [RHEA:36523]
  (9Z,12Z)-octadecadienoyl-CoA + malonyl-CoA + H(+) = (11Z,14Z)-3-oxoicosa-11,14-dienoyl-CoA + CO2 + CoA [RHEA:36503]
  (9Z)-octadecenoyl-CoA + malonyl-CoA + H(+) = 3-oxo-(11Z)-eicosenoyl-CoA + CO2 + CoA [RHEA:36511]
  (6Z,9Z,12Z)-octadecatrienoyl-CoA + malonyl-CoA + H(+) = 3-oxo-(8Z,11Z,14Z)-eicosatrienoyl-CoA + CO2 + CoA [RHEA:35379]
  (9Z)-hexadecenoyl-CoA + malonyl-CoA + H(+) = 3-oxo-(11Z)-octadecenoyl-CoA + CO2 + CoA [RHEA:39675]
  (6Z,9Z,12Z,15Z)-octadecatetraenoyl-CoA + malonyl-CoA + H(+) = 3-oxo-(8Z,11Z,14Z,17Z)-eicosatetraenoyl-CoA + CO2 + CoA [RHEA:35391]
  (11Z)-octadecenoyl-CoA + malonyl-CoA + H(+) = 3-oxo-(13Z)-eicosenoyl-CoA + CO2 + CoA [RHEA:39679]
Member: acyl-CoA (8-3)-desaturase (EC 1.14.19.44). Genes: Fads1 (A0A8C6QET3)
  (8Z,11Z,14Z,17Z)-eicosatetraenoyl-CoA + 2 Fe(II)-[cytochrome b5] + O2 + 2 H(+) = (5Z,8Z,11Z,14Z,17Z)-eicosapentaenoyl-CoA + 2 Fe(III)-[cytochrome b5] + 2 H2O [RHEA:46420]
  (8Z,11Z,14Z)-eicosatrienoyl-CoA + 2 Fe(II)-[cytochrome b5] + O2 + 2 H(+) = (5Z,8Z,11Z,14Z)-eicosatetraenoyl-CoA + 2 Fe(III)-[cytochrome b5] + 2 H2O [RHEA:46424]
  (11E)-octadecenoyl-CoA + 2 Fe(II)-[cytochrome b5] + O2 + 2 H(+) = (5Z,11E)-octadecadienoyl-CoA + 2 Fe(III)-[cytochrome b5] + 2 H2O [RHEA:46060]
Member: acyl-CoA 6-desaturase (EC 1.14.19.3). Genes: Fads2 (A0A8C6R659)
  (9Z,12Z,15Z)-octadecatrienoyl-CoA + 2 Fe(II)-[cytochrome b5] + O2 + 2 H(+) = (6Z,9Z,12Z,15Z)-octadecatetraenoyl-CoA + 2 Fe(III)-[cytochrome b5] + 2 H2O [RHEA:47144]
  (9Z,12Z)-octadecadienoyl-CoA + 2 Fe(II)-[cytochrome b5] + O2 + 2 H(+) = (6Z,9Z,12Z)-octadecatrienoyl-CoA + 2 Fe(III)-[cytochrome b5] + 2 H2O [RHEA:47140]
  (11E)-octadecenoyl-CoA + 2 Fe(II)-[cytochrome b5] + O2 + 2 H(+) = (6Z,11E)-octadecadienoyl-CoA + 2 Fe(III)-[cytochrome b5] + 2 H2O [RHEA:46064]
  (11Z,14Z)-eicosadienoyl-CoA + 2 Fe(II)-[cytochrome b5] + O2 + 2 H(+) = (8Z,11Z,14Z)-eicosatrienoyl-CoA + 2 Fe(III)-[cytochrome b5] + 2 H2O [RHEA:39567]
  (11Z,14Z,17Z)-eicosatrienoyl-CoA + 2 Fe(II)-[cytochrome b5] + O2 + 2 H(+) = (8Z,11Z,14Z,17Z)-eicosatetraenoyl-CoA + 2 Fe(III)-[cytochrome b5] + 2 H2O [RHEA:39571]
  (9Z,12Z,15Z,18Z,21Z)-tetracosapentaenoyl-CoA + 2 Fe(II)-[cytochrome b5] + O2 + 2 H(+) = (6Z,9Z,12Z,15Z,18Z,21Z)-tetracosahexaenoyl-CoA + 2 Fe(III)-[cytochrome b5] + 2 H2O [RHEA:36999]
Other members. Genes: Fads3 (A0A8C6R7T6), LOC103736614 (A0A8C6RUA7)
